Protein lipoylation via endogenous pathway in Olivibacter domesticus

Class: Protein modification. Proteins placed by automatic annotation (unreviewed entries).

Sub-pathway: protein N(6)-(lipoyl)lysine from octanoyl-[acyl-carrier-protein]
Step 1 of 2: lipoyl(octanoyl) transferase (EC 2.3.1.181). Genes: lipB (SAMN05661044_03496, A0A1H7TFJ8)
  octanoyl-[ACP] + L-lysyl-[protein] = N(6)-octanoyl-L-lysyl-[protein] + holo-[ACP] + H(+) [RHEA:17665]
Step 2 of 2: lipoyl synthase (EC 2.8.1.8). Genes: lipA (SAMN05661044_04776, A0A1H7X978)
  [[Fe-S] cluster scaffold protein carrying a second [4Fe-4S](2+) cluster] + N(6)-octanoyl-L-lysyl-[protein] + 2 oxidized [2Fe-2S]-[ferredoxin] + 2 S-adenosyl-L-methionine + 4 H(+) = [[Fe-S] cluster scaffold protein] + N(6)-[(R)-dihydrolipoyl]-L-lysyl-[protein] + 4 Fe(3+) + 2 hydrogen sulfide + 2 5'-deoxyadenosine + 2 L-methionine + 2 reduced [2Fe-2S]-[ferredoxin] [RHEA:16585]
